A KEGG organism pathway
Organism: Mycobacterium mantenii (Prokaryotes > Bacteria > Actinomycetota > Mycobacterium)
Derived from the reference map by orthology, which does not show that the pathway is active here.

## Reactions
  L-Methionine => S-Adenosyl-L-methionine. Orthophosphate + Diphosphate + S-Adenosyl-L-methionine <=> ATP + L-Methionine + H2O (R00177, EC 2.5.1.6). Catalysed by S-adenosylmethionine synthetase: metK (MMAN_06220).
  cis-beta-D-Glucosyl-2-hydroxycinnamate => cis-2-Hydroxycinnamate. cis-beta-D-Glucosyl-2-hydroxycinnamate + H2O <=> cis-2-Hydroxycinnamate + D-Glucose (R04998, EC 3.2.1.21). Catalysed by beta-glucosidase: bglS (MMAN_37200).

The pathway described above: Biosynthesis of various plant secondary metabolites - Mycobacterium mantenii
KEGG pathway mman00999
Class: Metabolism > Biosynthesis of other secondary metabolites
